L-threonine degradation via oxydo-reductase pathway in Occultella aeris

Class: Amino-acid degradation. Proteins placed by automatic annotation (unreviewed entries).

Sub-pathway: glycine from L-threonine
Step 2 of 2: glycine C-acetyltransferase (EC 2.3.1.29). Genes: kbl (HALOF300_01466, A0A7M4DH69)
  glycine + acetyl-CoA = (2S)-2-amino-3-oxobutanoate + CoA [RHEA:20736]
